# Flagellar assembly - Candidatus Fukatsuia symbiotica
KEGG pathway fsm02040
Organism: Candidatus Fukatsuia symbiotica (Prokaryotes > Bacteria > Enterobacteria > Fukatsuia)
The steps and any description are KEGG's general ones. This genome's genes are matched to them by orthology.
Class: Cellular Processes > Cell motility

[Genes]
* CCS41_09185: hypothetical protein [K02408]
* CCS41_09190: flagellar M-ring protein FliF [K02409]
* fliG (CCS41_09195): flagellar motor switch protein FliG [K02410]
* fliH (CCS41_09200): flagellar assembly protein FliH [K02411]
* CCS41_09360: flagellar biogenesis protein [K02415]
* CCS41_09175: hypothetical protein [K02416]
* fliN (CCS41_09170): flagellar motor switch protein FliN [K02417]
* fliP (CCS41_09165): flagellar biosynthetic protein FliP [K02419]
* fliQ (CCS41_09160): flagellar biosynthetic protein FliQ [K02420]
* CCS41_09155: flagellar biosynthetic protein FliR [K02421]
* CCS41_09145: flagellar biosynthesis protein FlhA [K02400]
* CCS41_09240: flagella basal body P-ring formation protein FlgA [K02386]
* flgB (CCS41_09245): flagellar basal body rod protein FlgB [K02387]
* CCS41_09250: flagellar basal body rod protein FlgC [K02388]
* CCS41_09255: hypothetical protein [K02389]
* CCS41_09260: hypothetical protein [K02390]
* CCS41_09265: flagellar biosynthesis protein FlgF [K02391]
* flgG (CCS41_09270): flagellar basal-body rod protein FlgG [K02392]
* CCS41_09275: flagellar basal body L-ring protein [K02393]
* CCS41_09280: flagellar biosynthesis protein FlgI [K02394]
* flgJ (CCS41_09285): flagellar rod assembly protein/muramidase FlgJ [K02395]
* CCS41_09290: flagellar hook-associated protein FlgK [K02396]
* CCS41_09305: hypothetical protein [K02397]
* CCS41_09325: hypothetical protein [K02406]
* CCS41_09335: hypothetical protein [K02407]
* fliS (CCS41_09340): flagellar protein FliS [K02422]
* CCS41_09370: flagellar motor stator protein MotA [K02556]
* CCS41_09375: putative lateral flagellar export/assembly protein LafU [K02557]
* CCS41_09235: hypothetical protein [K02399]
* CCS41_07310: RNA polymerase sigma factor RpoD [K03086]
* CCS41_11390: RNA polymerase factor sigma-54 [K03092]
* CCS41_09180: sigma-54-dependent Fis family transcriptional regulator [K10943]
* CCS41_09365: RNA polymerase sigma factor FliA [K02405]
